ecModel_batch_curated (Yeast-Species-GEMs, ec_Kluyveromyces_marxianus_GEM): Pyrimidine metabolism
Organism: Kluyveromyces marxianus
82 reactions and 30 genes.

1. ATPase, cytosolic, EC 3.6.1.5, 3.6.3.6
   ATP [cytoplasm] + H2O [cytoplasm] => ADP [cytoplasm] + H+ [extracellular] + phosphate [cytoplasm]
   Genes: YND1

2. carbamoyl-phosphate synthase (glutamine-hydrolysing), EC 2.1.3.2, 6.3.5.5
   2 ATP + bicarbonate + H2O + L-glutamine => 2 ADP + carbamoyl phosphate + 2 H+ + L-glutamate + phosphate  (cytoplasm)
   Genes: URA2 and CPA2 and CPA1

3. aspartate carbamoyltransferase, EC 2.1.3.2, 6.3.5.5
   carbamoyl phosphate + L-aspartate => H+ + N-carbamoyl-L-aspartate + phosphate  (cytoplasm)
   Genes: URA2

4. dihydroorotase (reversible), EC 3.5.2.3
   H+ + N-carbamoyl-L-aspartate => (S)-dihydroorotate + H2O  (cytoplasm)
   Genes: URA4

5. dihydroorotase, EC 3.5.2.3
   (S)-dihydroorotate + H2O => H+ + N-carbamoyl-L-aspartate  (cytoplasm)
   Genes: URA4

6. dihydoorotic acid dehydrogenase (No1)
   (S)-dihydroorotate + fumarate + 3.268e-05 prot_W0T8P2 => orotate + succinate  (cytoplasm)
   Genes: URA1

7. orotate phosphoribosyltransferase (reversible), EC 2.4.2.10
   orotate + PRPP => diphosphate + orotidine 5'-(dihydrogen phosphate)  (cytoplasm)
   Genes: URA5 or URA10

8. orotate phosphoribosyltransferase, EC 2.4.2.10
   diphosphate + orotidine 5'-(dihydrogen phosphate) => orotate + PRPP  (cytoplasm)
   Genes: URA5 or URA10

9. uracil phosphoribosyltransferase, EC 2.4.2.9
   PRPP + uracil => diphosphate + UMP  (cytoplasm)
   Genes: FUR1

10. UMP kinase (No1)
   ATP + UMP + 1.2801e-06 prot_W0TE67 => ADP + UDP  (cytoplasm)
   Genes: URA6

11. orotidine-5'-phosphate decarboxylase (No1)
   H+ + orotidine 5'-(dihydrogen phosphate) + 4.8733e-07 prot_W0T5N9 => CO2 + UMP  (cytoplasm)
   Genes: URA3

12. cytosine deaminase, EC 3.5.4.1
   cytosine + H+ + H2O => ammonium + uracil  (cytoplasm)
   Genes: FCY1

13. nucleoside diphosphatase, EC 3.6.1.5
   ADP + H2O => AMP + H+ + phosphate  (cytoplasm)
   Genes: YND1

14. nucleoside diphosphatase, EC 3.6.1.5
   GDP + H2O => GMP + H+ + phosphate  (cytoplasm)
   Genes: YND1

15. nucleoside diphosphatase, EC 3.6.1.5
   H2O + UDP => H+ + phosphate + UMP  (cytoplasm)
   Genes: YND1

16. nucleoside triphosphatase, EC 3.6.1.5
   GTP + H2O => GDP + H+ + phosphate  (cytoplasm)
   Genes: FUN12 or DNM1 or YND1

17. cytidine deaminase (No1)
   cytidine + H+ + H2O + 5.787e-05 prot_W0TGH7 => ammonium + uridine  (cytoplasm)
   Genes: CDD1

18. uridine hydrolase, EC 3.2.2.3
   H2O + uridine => D-ribose + uracil  (cytoplasm)
   Genes: URH1

19. uridine kinase (ATP:uridine) (arm)
   ATP + uridine => pmet_r_1077  (cytoplasm)
   Genes: DAS2 or URK1

20. uridine kinase (ATP:uridine) (No1)
   pmet_r_1077 + 8.6806e-05 prot_W0TCY7 => ADP + H+ + UMP  (cytoplasm)
   Genes: DAS2

21. uridine kinase (ATP:uridine) (No2)
   8.6806e-05 prot_W0TEH1 + pmet_r_1077 => ADP + H+ + UMP  (cytoplasm)
   Genes: URK1

22. uridine kinase (GTP:uridine) (arm)
   GTP + uridine => pmet_r_1078  (cytoplasm)
   Genes: DAS2 or URK1

23. uridine kinase (GTP:uridine) (No1)
   8.6806e-05 prot_W0TCY7 + pmet_r_1078 => GDP + H+ + UMP  (cytoplasm)
   Genes: DAS2

24. uridine kinase (GTP:uridine) (No2)
   8.6806e-05 prot_W0TEH1 + pmet_r_1078 => GDP + H+ + UMP  (cytoplasm)
   Genes: URK1

25. cytidine kinase (GTP) (No1)
   cytidine + GTP + 8.6806e-05 prot_W0TEH1 => CMP + GDP + H+  (cytoplasm)
   Genes: URK1

26. deoxycytidine deaminase (No1)
   deoxycytidine + H+ + H2O + 5.787e-05 prot_W0TGH7 => 2'-deoxyuridine + ammonium  (cytoplasm)
   Genes: CDD1

27. nucleoside diphosphate kinase (No1)
   ATP + GDP + 1.0522e-06 prot_W0T4F5 => ADP + GTP  (cytoplasm)
   Genes: YNK1

28. nucleoside-diphosphate kinase (ATP:UDP) (No1)
   ATP + UDP + 1.0522e-06 prot_W0T4F5 => ADP + UTP  (cytoplasm)
   Genes: YNK1

29. nucleoside triphosphatase, EC 3.6.1.5
   H2O + UTP => H+ + phosphate + UDP  (cytoplasm)
   Genes: YND1

30. CTP synthase (glutamine) (No1)
   ATP + H2O + L-glutamine + UTP + 1.9841e-05 prot_W0TIH4 => ADP + CTP + 2 H+ + L-glutamate + phosphate  (cytoplasm)
   Genes: URA7

31. nucleoside triphosphatase, EC 3.6.1.5
   CTP + H2O => CDP + H+ + phosphate  (cytoplasm)
   Genes: YND1

32. nucleoside diphosphatase, EC 3.6.1.5
   CDP + H2O => CMP + H+ + phosphate  (cytoplasm)
   Genes: YND1

33. nucleoside diphosphate kinase (No1)
   ATP + CDP + 1.0522e-06 prot_W0T4F5 => ADP + CTP  (cytoplasm)
   Genes: YNK1

34. ribonucleotide reductase (arm)
   CDP + TRX1 => pmet_r_0976  (cytoplasm)
   Genes: RNR1 or RNR3 or RNR2

35. ribonucleotide reductase (No1)
   0.00095785 prot_W0TG25 + pmet_r_0976 => dCDP + H2O + TRX1 disulphide  (cytoplasm)
   Genes: RNR1

36. nucleoside diphosphate kinase (No1)
   ATP + dCDP + 1.0522e-06 prot_W0T4F5 => ADP + dCTP  (cytoplasm)
   Genes: YNK1

37. dCTP deaminase, EC 3.5.4.12
   dCTP + H+ + H2O => ammonium + dUTP  (cytoplasm)
   Genes: DCD1

38. dUTP diphosphatase (No1)
   dUTP + H2O + 6.1866e-07 prot_W0T6V3 => diphosphate + dUMP + H+  (cytoplasm)
   Genes: HAM1

39. thymidylate synthase, EC 2.1.1.45
   5,10-methylenetetrahydrofolate + dUMP => dihydrofolic acid + dTMP  (cytoplasm)
   Genes: CDC21

40. dTMP kinase, EC 2.7.4.9
   ATP + dTMP => ADP + dTDP  (cytoplasm)
   Genes: CDC8

41. nucleoside diphosphate kinase (No1)
   ATP + dTDP + 2.0886e-05 prot_W0T4F5 => ADP + dTTP  (cytoplasm)
   Genes: YNK1

42. dCMP deaminase (reversible), EC 3.5.4.12
   ammonium + dUMP => dCMP + H+ + H2O  (cytoplasm)
   Genes: DCD1

43. dCMP deaminase, EC 3.5.4.12
   dCMP + H+ + H2O => ammonium + dUMP  (cytoplasm)
   Genes: DCD1

44. uridylate kinase (dUMP) (No1)
   ATP + dUMP + 4.7893e-05 prot_W0TE67 => ADP + dUDP  (cytoplasm)
   Genes: URA6

45. nucleoside diphosphate kinase (No1)
   ATP + dUDP + 1.0522e-06 prot_W0T4F5 => ADP + dUTP  (cytoplasm)
   Genes: YNK1

46. nucleoside diphosphate kinase (reversible) (No1)
   ADP + dUTP + 2.0886e-05 prot_W0T4F5 => ATP + dUDP  (cytoplasm)
   Genes: YNK1

47. ribonucleotide reductase (No2)
   0.00095785 prot_W0TBL9 + pmet_r_0976 => dCDP + H2O + TRX1 disulphide  (cytoplasm)
   Genes: RNR2

48. CTP synthase (NH3) (No1)
   ammonium + ATP + UTP + 1.9841e-05 prot_W0TIH4 => ADP + CTP + 2 H+ + phosphate  (cytoplasm)
   Genes: URA7

49. purine-nucleoside phosphorylase (No1)
   nicotinamide ribose + phosphate + 4.9603e-06 prot_W0T7Y2 + 4.9603e-06 prot_W0T754 + 4.9603e-06 prot_W0TEM5 => alpha-D-ribose 1-phosphate(2-) + H+ + nicotinamide  (cytoplasm)
   Genes: URH1 and MEU1 and PNP1

50. guanosine phosphorylase (reversible) (No1)
   alpha-D-ribose 1-phosphate(2-) + guanine + 1.7581e-06 prot_W0TEM5 => guanosine + phosphate  (cytoplasm)
   Genes: PNP1

51. guanosine phosphorylase (No1)
   guanosine + phosphate + 4.7081e-06 prot_W0TEM5 => alpha-D-ribose 1-phosphate(2-) + guanine  (cytoplasm)
   Genes: PNP1

52. inosine phosphorylase (reversible) (No1)
   alpha-D-ribose 1-phosphate(2-) + hypoxanthine + 2.1872e-06 prot_W0TEM5 => inosine + phosphate  (cytoplasm)
   Genes: PNP1

53. inosine phosphorylase (No1)
   inosine + phosphate + 2.3343e-06 prot_W0TEM5 => alpha-D-ribose 1-phosphate(2-) + hypoxanthine  (cytoplasm)
   Genes: PNP1

54. ribonucleotide reductase (arm)
   ADP + TRX1 => pmet_r_0974  (cytoplasm)
   Genes: RNR1 or RNR3 or RNR2

55. ribonucleotide reductase (No1)
   pmet_r_0974 + 0.00095785 prot_W0TG25 => dADP + H2O + TRX1 disulphide  (cytoplasm)
   Genes: RNR1

56. nucleoside diphosphate kinase (No1)
   ATP + dADP + 1.0522e-06 prot_W0T4F5 => ADP + dATP  (cytoplasm)
   Genes: YNK1

57. ribonucleotide reductase (No2)
   pmet_r_0974 + 0.00095785 prot_W0TBL9 => dADP + H2O + TRX1 disulphide  (cytoplasm)
   Genes: RNR2

58. ribonucleotide reductase (arm)
   ADP + TRX1 => pmet_r_0975  (nucleus)
   Genes: RNR1 or RNR3 or RNR2

59. ribonucleotide reductase (No1)
   0.00095785 prot_W0TG25 [cytoplasm] + pmet_r_0975 [nucleus] => dADP [nucleus] + H2O [nucleus] + TRX1 disulphide [nucleus]
   Genes: RNR1

60. ribonucleotide reductase (No2)
   0.00095785 prot_W0TBL9 [cytoplasm] + pmet_r_0975 [nucleus] => dADP [nucleus] + H2O [nucleus] + TRX1 disulphide [nucleus]
   Genes: RNR2

61. ribonucleotide reductase (arm)
   CDP + TRX1 => pmet_r_0977  (nucleus)
   Genes: RNR1 or RNR3 or RNR2

62. ribonucleotide reductase (No1)
   0.00095785 prot_W0TG25 [cytoplasm] + pmet_r_0977 [nucleus] => dCDP [nucleus] + H2O [nucleus] + TRX1 disulphide [nucleus]
   Genes: RNR1

63. ribonucleotide reductase (No2)
   0.00095785 prot_W0TBL9 [cytoplasm] + pmet_r_0977 [nucleus] => dCDP [nucleus] + H2O [nucleus] + TRX1 disulphide [nucleus]
   Genes: RNR2

64. ribonucleotide reductase (arm)
   GDP + TRX1 => pmet_r_0978  (cytoplasm)
   Genes: RNR1 or RNR3 or RNR2

65. ribonucleotide reductase (No1)
   0.00095785 prot_W0TG25 + pmet_r_0978 => dGDP + H2O + TRX1 disulphide  (cytoplasm)
   Genes: RNR1

66. nucleoside diphosphate kinase (No1)
   ATP + dGDP + 1.0522e-06 prot_W0T4F5 => ADP + dGTP  (cytoplasm)
   Genes: YNK1

67. ribonucleotide reductase (No2)
   0.00095785 prot_W0TBL9 + pmet_r_0978 => dGDP + H2O + TRX1 disulphide  (cytoplasm)
   Genes: RNR2

68. ribonucleotide reductase (arm)
   GDP + TRX1 => pmet_r_0979  (nucleus)
   Genes: RNR1 or RNR3 or RNR2

69. ribonucleotide reductase (No1)
   0.00095785 prot_W0TG25 [cytoplasm] + pmet_r_0979 [nucleus] => dGDP [nucleus] + H2O [nucleus] + TRX1 disulphide [nucleus]
   Genes: RNR1

70. ribonucleotide reductase (No2)
   0.00095785 prot_W0TBL9 [cytoplasm] + pmet_r_0979 [nucleus] => dGDP [nucleus] + H2O [nucleus] + TRX1 disulphide [nucleus]
   Genes: RNR2

71. UMP kinase (No1)
   ATP [nucleus] + UMP [nucleus] + 1.2801e-06 prot_W0TE67 [cytoplasm] => ADP [nucleus] + UDP [nucleus]
   Genes: URA6

72. uridylate kinase (dUMP) (No1)
   ATP [nucleus] + dUMP [nucleus] + 4.7893e-05 prot_W0TE67 [cytoplasm] => ADP [nucleus] + dUDP [nucleus]
   Genes: URA6

73. L-allo-threonine dehydrogenase, EC 1.1.1.381
   L-allothreonine + NADP(+) => H+ + L-2-amino-3-oxobutanoate + NADPH  (cytoplasm)
   Genes: YMR226C

74. L-allo-threonine dehydrogenase (reversible), EC 1.1.1.381
   H+ + L-2-amino-3-oxobutanoate + NADPH => L-allothreonine + NADP(+)  (cytoplasm)
   Genes: YMR226C

75. L-serine dehydrogenase, EC 1.1.1.381
   L-serine + NADP(+) => H+ + L-alpha-formylglycine + NADPH  (cytoplasm)
   Genes: YMR226C

76. nucleoside diphosphatase, EC 3.6.1.5
   H2O + IDP => H+ + IMP + phosphate  (cytoplasm)
   Genes: YND1

77. nucleoside triphosphatase, EC 3.6.1.5
   H2O + ITP => H+ + IDP + phosphate  (cytoplasm)
   Genes: YND1

78. nucleoside diphosphate kinase (No1)
   ATP + IDP + 1.0522e-06 prot_W0T4F5 => ADP + ITP  (cytoplasm)
   Genes: YNK1

79. nucleoside diphosphate kinase (No1)
   ATP + dIDP + 1.0522e-06 prot_W0T4F5 => ADP + dITP  (cytoplasm)
   Genes: YNK1

80. nucleoside diphosphate kinase (reversible) (No1)
   ADP + dITP + 2.0886e-05 prot_W0T4F5 => ATP + dIDP  (cytoplasm)
   Genes: YNK1

81. guanosine phosphorylase (No1)
   guanosine [mitochondrion] + phosphate [mitochondrion] + 4.7081e-06 prot_W0TEM5 [cytoplasm] => alpha-D-ribose 1-phosphate(2-) [mitochondrion] + guanine [mitochondrion]
   Genes: PNP1

82. guanosine phosphorylase (reversible) (No1)
   alpha-D-ribose 1-phosphate(2-) [mitochondrion] + guanine [mitochondrion] + 1.7581e-06 prot_W0TEM5 [cytoplasm] => guanosine [mitochondrion] + phosphate [mitochondrion]
   Genes: PNP1